One subsystem of AGORA2 Enterococcus faecalis ERR2221223, a genome-scale metabolic model of Enterococcus faecalis ERR2221223, version 2.01: 5 reactions and 5 genes.

1. Hydroxymethylglutaryl CoA synthase, EC 2.3.3.10
   CoA + H+ + Hydroxymethylglutaryl-CoA <=> Acetoacetyl-CoA + Acetyl-CoA + H2O  (cytosol)
   Genes: ERR2221223.contigs.RAST.CDS.2610

2. Mevalonate Kinase (ATP) Cytosol
   ATP + (R)-mevalonate => (R)-5-phosphonatomevalonate(3-) + ADP + H+  (cytosol)
   Genes: ERR2221223.contigs.RAST.CDS.1473

3. Phosphomevalonate Kinase, Cytosol
   (R)-5-phosphonatomevalonate(3-) + ATP => (R)-5-Diphosphomevalonate + ADP  (cytosol)
   Genes: ERR2221223.contigs.RAST.CDS.1475

4. Diphosphomevalonate Decarboxylase, Cytosol
   (R)-5-Diphosphomevalonate + ATP => ADP + CO2 + Isopentenyl diphosphate + phosphate  (cytosol)
   Genes: ERR2221223.contigs.RAST.CDS.1474

5. Isopentenyl-Diphosphate D-Isomerase, EC 5.3.3.2
   Isopentenyl diphosphate <=> Dimethylallyl diphosphate  (cytosol)
   Genes: ERR2221223.contigs.RAST.CDS.1476

Genes: ERR2221223.contigs.RAST.CDS.1474, ERR2221223.contigs.RAST.CDS.2610, ERR2221223.contigs.RAST.CDS.1476, ERR2221223.contigs.RAST.CDS.1473, ERR2221223.contigs.RAST.CDS.1475

Subsystem: Squalene and cholesterol synthesis